A KEGG organism pathway
Organism: Mesorhizobium huakuii (Prokaryotes > Bacteria > Alphaproteobacteria > Mesorhizobium)
Derived from the reference map by orthology, which does not show that the pathway is active here.

## Genes
  rocF (MCHK_0401): arginase [K01476; EC 3.5.3.1]
  MCHK_6083: arginase family protein [K01476; EC 3.5.3.1]
  MCHK_3203: ornithine decarboxylase [K01581; EC 4.1.1.17]
  MCHK_4499: ornithine decarboxylase [K01581; EC 4.1.1.17]
  petA (MCHK_4283): ubiquinol-cytochrome c reductase iron-sulfur subunit [K00411; EC 7.1.1.8]

This pathway is Efferocytosis - Mesorhizobium huakuii.
KEGG pathway mhua04148
Class: Cellular Processes > Transport and catabolism
